Sec pathway in Limnobacter SAORIC-580

Genome GCF_013004065.1 (Betaproteobacteria); 8 of 9 orthologous groups present.

- SecA, Preprotein translocase subunit SecA (COG0653): HKT17_RS12895 (WP_171100588.1, 920 aa)
- SecB, Preprotein translocase subunit SecB (COG1952): HKT17_RS14435 (WP_008247524.1, 159 aa)
- SecE, Preprotein translocase subunit SecE (COG0690): HKT17_RS01730 (WP_240605658.1, 156 aa)
- SecG, Protein translocase subunit SecG (COG1314): HKT17_RS05835 (WP_171098555.1, 120 aa)
- SecY, Preprotein translocase subunit SecY (COG0201): HKT17_RS01895 (WP_105028075.1, 442 aa)
- Srp, Signal recognition particle GTPase Srp/Ffh (COG0541): HKT17_RS12795 (WP_105027257.1, 465 aa)
- FtsY, Signal recognition particle GTPase FtsY (COG0552): HKT17_RS13815 (WP_171100807.1, 313 aa)
- YidC, Membrane protein insertase Oxa1/YidC/SpoIIIJ (COG0706): HKT17_RS15460 (WP_171101301.1, 566 aa)
Not found in this genome: Oxa1 (COG1422)
